# Amino acid metabolism > biosynthesis > serine family > cysteine > O-acetylserine sulfydrylase (OASS)

Organism: Utricularia gibba
Source: MapMan bin assignment (PLAZA 5.0)

Genes assigned to this bin (2):
- unitig_8.g3636
- unitig_26.g10521

Identifier: 4.1.4.2.2
Parent bin: Amino acid metabolism > biosynthesis > serine family > cysteine
